Organism: Solanum lycopersicum
Source: MapMan bin assignment (MapMan store resource 539)

Genes assigned to this bin (4):
LOC101260693, LOC101260457, Solyc07g021170, Solyc12g044760

MapMan bin: Protein modification > glycosylation > O-linked glycosylation > hydroxyproline O-linked glycosylation > hydroxyproline-O-arabinosyltransferase (HPAT)
Identifier: 18.1.2.1.1
Parent bin: Protein modification > glycosylation > O-linked glycosylation > hydroxyproline O-linked glycosylation
